lysine biosynthesis I

Organism: Sorghum bicolor
Source: SorghumCyc 1.0.1 (computationally predicted pathway/genome database)

Identifier: DAPLYSINESYN-PWY
Synonyms: lysine and diaminopimelate biosynthesis
Pathway class: Lysine Biosynthesis
Part of: superpathway of lysine, threonine and methionine biosynthesis II
Linked pathways: L-aspartate-semialdehyde -> homoserine biosynthesis; meso-diaminopimelate -> peptidoglycan biosynthesis I
Expected taxonomic range: Bacteria
Evidence: computational

Reaction steps:
1. L-aspartate + ATP => L-aspartyl-4-phosphate + ADP (EC 2.7.2.4; ASPARTATEKIN-RXN)
   enzyme: aspartokinase, putative, expressed, encoded by Sb03g044650.1 (SB03G044650.1), Sb02g009570.1 (SB02G009570.1), Sb01g001140.1 (SB01G001140.1)
   enzyme: bifunctional aspartokinase/homoserine dehydrogenase 2, chloroplast precursor, putative, expressed, encoded by Sb02g019450.1 (SB02G019450.1)
   enzyme: aspartate kinase activity, encoded by Sb01g032000.1 (SB01G032000.1)
2. NADPH + L-aspartyl-4-phosphate => NADP+ + phosphate + L-aspartate-semialdehyde (EC 1.2.1.11; ASPARTATE-SEMIALDEHYDE-DEHYDROGENASE-RXN)
   enzyme: unnamed (annotated "HOMOSER-THRESYN-PWY"), encoded by Sb01g007370.1 (SB01G007370.1)
   enzyme: aspartate-semialdehyde dehydrogenase, encoded by Sb01g014570.1 (SB01G014570.1)
3. pyruvate + L-aspartate-semialdehyde => 2 H2O + L-2,3-dihydrodipicolinate (EC 4.2.1.52; DIHYDRODIPICSYN-RXN)
   enzyme: dihydrodipicolinate synthase 2, chloroplast precursor, putative, expressed, encoded by Sb10g026260.1 (SB10G026260.1), Sb06g026060.1 (SB06G026060.1)
4. L-2,3-dihydrodipicolinate + NAD(P)H + H+ => tetrahydrodipicolinate + NAD(P)+ (EC 1.3.1.26; DIHYDROPICRED-RXN)
   enzyme: dihydrodipicolinate reductase, N-terminus family protein, encoded by Sb01g049480.1 (SB01G049480.1)
   enzyme: unnamed (annotated "DAPLYSINESYN-PWY"), encoded by Sb01g041240.1 (SB01G041240.1), Sb07g024340.1 (SB07G024340.1), Sb07g024340.2 (SB07G024340.2), Sb07g024340.3 (SB07G024340.3)
   enzyme: dihydrodipicolinate reductase, encoded by Sb07g024590.1 (SB07G024590.1), Sb01g014570.1 (SB01G014570.1)
   enzyme: glyceraldehyde-3-phosphate dehydrogenase A, chloroplast precursor, putative, expressed, encoded by Sb10g029860.1 (SB10G029860.1), Sb10g029860.2 (SB10G029860.2), Sb10g029870.1 (SB10G029870.1), Sb10g029870.2 (SB10G029870.2), Sb10g029870.3 (SB10G029870.3), Sb09g001600.1 (SB09G001600.1), Sb01g048470.1 (SB01G048470.1), Sb01g048470.2 (SB01G048470.2), Sb07g002220.1 (SB07G002220.1), Sb07g002220.2 (SB07G002220.2), Sb07g002220.3 (SB07G002220.3), Sb07g002220.4 (SB07G002220.4), Sb06g018880.1 (SB06G018880.1), Sb06g018880.2 (SB06G018880.2), Sb06g018880.3 (SB06G018880.3), Sb06g018880.4 (SB06G018880.4), Sb06g018880.5 (SB06G018880.5), Sb06g018880.6 (SB06G018880.6), Sb04g004750.1 (SB04G004750.1), Sb04g025120.1 (SB04G025120.1)
5. H2O + tetrahydrodipicolinate + succinyl-CoA => N-succinyl-2-amino-6-ketopimelate + coenzyme A (EC 2.3.1.117; TETHYDPICSUCC-RXN)
   no enzyme is linked to this step in the database
6. L-glutamate + N-succinyl-2-amino-6-ketopimelate => α-ketoglutarate + N-succinyl-L,L-2,6-diaminopimelate (EC 2.6.1.17; SUCCINYLDIAMINOPIMTRANS-RXN)
   no enzyme is linked to this step in the database
7. H2O + N-succinyl-L,L-2,6-diaminopimelate => L,L-diaminopimelate + succinate (EC 3.5.1.18; SUCCDIAMINOPIMDESUCC-RXN)
   enzyme: succinyl-diaminopimelate desuccinylase, encoded by Sb10g006970.1 (SB10G006970.1), Sb07g027550.1 (SB07G027550.1)
8. L,L-diaminopimelate => meso-diaminopimelate (EC 5.1.1.7; DIAMINOPIMEPIM-RXN)
   enzyme: diaminopimelate epimerase, putative, expressed, encoded by Sb08g018560.1 (SB08G018560.1), Sb08g018570.1 (SB08G018570.1), Sb08g018570.2 (SB08G018570.2)
9. meso-diaminopimelate => CO2 + L-lysine (EC 4.1.1.20; DIAMINOPIMDECARB-RXN)
   enzyme: unnamed (annotated "DAPLYSINESYN-PWY"), encoded by Sb02g031560.1 (SB02G031560.1), Sb02g031570.1 (SB02G031570.1), Sb02g031650.1 (SB02G031650.1), Sb02g033250.1 (SB02G033250.1), Sb05g021830.1 (SB05G021830.1)
   enzyme: diaminopimelate decarboxylase, putative, expressed, encoded by Sb08g003330.1 (SB08G003330.1)

Genes (46): Sb03g044650.1, Sb02g009570.1, Sb02g019450.1, Sb01g001140.1, Sb01g032000.1, Sb01g007370.1, Sb01g014570.1, Sb10g026260.1, Sb06g026060.1, Sb01g049480.1, Sb01g041240.1, Sb07g024590.1, Sb10g029860.1, Sb10g029860.2, Sb10g029870.1, Sb10g029870.2, Sb10g029870.3, Sb09g001600.1, Sb01g048470.1, Sb01g048470.2, Sb07g002220.1, Sb07g002220.2, Sb07g002220.3, Sb07g002220.4, Sb07g024340.1, Sb07g024340.2, Sb07g024340.3, Sb06g018880.1, Sb06g018880.2, Sb06g018880.3, Sb06g018880.4, Sb06g018880.5, Sb06g018880.6, Sb04g004750.1, Sb04g025120.1, Sb10g006970.1, Sb07g027550.1, Sb08g018560.1, Sb08g018570.1, Sb08g018570.2, Sb02g031560.1, Sb02g031570.1, Sb02g031650.1, Sb02g033250.1, Sb08g003330.1, Sb05g021830.1
